9541 (GEMsforTrophicLevels): Drug metabolism (part 1 of 4)
Organism: Macaca fascicularis
544 reactions and 39 genes.

1. uptake of 1-OH-midazolam-glucuronide into hepatocytes (1HMDZGLUChc)
   1'-OH-midazolam-glucuronide [extracellular] <-> 1'-OH-midazolam-glucuronide [cytosol]
   Evidence: PMID 17498391

2. 1HMDGLUCitr
   1'-OH-midazolam-glucuronide [endoplasmic reticulum] <-> 1'-OH-midazolam-glucuronide [cytosol]

3. beta oxidation of 3-S-hydroxy-pravastatin-CoA to tatranor-CoA derivative in hepatocytes, mitochondria (3HPVSTETCOAhcm), EC 1.3.99.-, 4.2.1.17, 1.1.1.211, 2.3.1.16
   2 CoA + 2 FAD + 2 H2O + 2 NAD+ + 3'-S-hydroxy-pravastatin-CoA -> 2 acetyl-CoA + 2 FADH2 + 2 H+ + 2 NADH + O2 + 3'-S-hydroxy-pravastatin-tetranor-CoA  (mitochondria)
   Genes: HADHB or HADHA or ACADVL
   Evidence: PMID 1680649

4. 3HPVSTETCOAitm
   3'-S-hydroxy-pravastatin-tetranor-CoA [mitochondria] <-> 3'-S-hydroxy-pravastatin-tetranor-CoA [cytosol]

5. 3HPVSTETCOAitx
   3'-S-hydroxy-pravastatin-tetranor-CoA [peroxisome] <-> 3'-S-hydroxy-pravastatin-tetranor-CoA [cytosol]

6. 3HPVSTEThc
   H2O + 3'-S-hydroxy-pravastatin-tetranor-CoA -> CoA + H+ + 3'-S-hydroxy-pravastatin-tetranor  (cytosol)

7. efflux of 3-S-hydroxy-pravastatin-tetranor into bile (3HPVSTETteb)
   ATP [cytosol] + H2O [cytosol] + 3'-S-hydroxy-pravastatin-tetranor [cytosol] -> ADP [cytosol] + H+ [cytosol] + Pi [cytosol] + 3'-S-hydroxy-pravastatin-tetranor [extracellular]
   Genes: ABCB11 or ABCC2
   Evidence: PMID 16714062, 17177112

8. exit of 3-S-hydroxy-pravastatin-tetranor into hepatic vein (3HPVSTETtev)
   3'-S-hydroxy-pravastatin-tetranor [cytosol] <-> 3'-S-hydroxy-pravastatin-tetranor [extracellular]
   Evidence: PMID 1680649, 11192473, 9804052, 16714062, 18563955

9. formation of 3-methoxy-acetaminophen in hepatocytes (3MEACMPhc)
   SAM + 3-hydroxy-acetaminophen -> H+ + SAH + 3-methoxy-acetaminophen  (cytosol)
   Evidence: PMID 6705983, 3936286, 12418493

10. sulphation of 3-methoxy-acetaminophen in hepatocytes (S3MEACMPhc)
   PAPS + SAH + 3-methoxy-acetaminophen -> PAP + SAM + sulphate-conjugate-3-methoxy-acetaminophen  (cytosol)
   Evidence: PMID 1026559, 11215692

11. PAPitr
   PAP [endoplasmic reticulum] <-> PAP [cytosol]

12. efflux of sulphate-conjugate-3-methoxy-acetaminophen into hepatic vein (S3MEACMPtev)
   ATP [cytosol] + H2O [cytosol] + sulphate-conjugate-3-methoxy-acetaminophen [cytosol] -> ADP [cytosol] + H+ [cytosol] + Pi [cytosol] + sulphate-conjugate-3-methoxy-acetaminophen [extracellular]
   Evidence: PMID 1026559, 11215692

13. 3MEACMPitr
   3-methoxy-acetaminophen [cytosol] <-> 3-methoxy-acetaminophen [endoplasmic reticulum]

14. glucuronidation of 3-methoxy-acetaminophen in hepatocytes (GLC3MEACPhr), EC 2.4.1.17
   SAH + UDP-glucuronate + 3-methoxy-acetaminophen -> SAM + UDP + glucuronide-conjugate of 3-methoxy-acetaminophen  (endoplasmic reticulum)
   Genes: ENSMFAG00000042349
   Evidence: PMID 1026559, 11215692

15. GLC3MEACPitr
   glucuronide-conjugate of 3-methoxy-acetaminophen [cytosol] <-> glucuronide-conjugate of 3-methoxy-acetaminophen [endoplasmic reticulum]

16. efflux of 3-OH-acetaminophen into hepatic vein (3OHACMPtev)
   ATP [cytosol] + H2O [cytosol] + 3-hydroxy-acetaminophen [cytosol] -> ADP [cytosol] + H+ [cytosol] + Pi [cytosol] + 3-hydroxy-acetaminophen [extracellular]
   Evidence: PMID 1026559, 11215692

17. oxidation of 3-alpha-iso-pravastatin to 5,6-epoxy-3-alpha-iso-pravastatin in hepatocytes (56EPPVShc), EC 1.14.13.-
   H+ + NADPH + O2 + 3-alpha-iso-pravastatin -> H2O + NADP+ + 5,6-epoxy-3-alpha-iso-pravastatin  (endoplasmic reticulum)
   Genes: ENSMFAG00000047569
   Evidence: PMID 9929499, 1680649, 9804052, 11192474

18. 56EPPVSitr
   5,6-epoxy-3-alpha-iso-pravastatin [endoplasmic reticulum] <-> 5,6-epoxy-3-alpha-iso-pravastatin [cytosol]

19. efflux of 5,6-epoxy-3-alpha-iso-pravastatin into bile (56EPPVSteb)
   ATP [cytosol] + H2O [cytosol] + 5,6-epoxy-3-alpha-iso-pravastatin [cytosol] -> ADP [cytosol] + H+ [cytosol] + Pi [cytosol] + 5,6-epoxy-3-alpha-iso-pravastatin [extracellular]
   Genes: ABCB11 or ABCC2
   Evidence: PMID 16714062, 17177112

20. exit of 5,6-epoxy-3-alpha-iso-pravastatin into hepatic vein (56EPPVStev)
   5,6-epoxy-3-alpha-iso-pravastatin [cytosol] <-> 5,6-epoxy-3-alpha-iso-pravastatin [extracellular]
   Evidence: PMID 1680649, 11192473, 9804052, 16714062, 18563955

21. exit of 5-hydroxy-fluvastatin-glucuronide into hepatic vein for excretion in urine (5OHFVSGLUtev)
   5-hydroxy-fluvastatin-glucuronide [cytosol] <-> 5-hydroxy-fluvastatin-glucuronide [extracellular]
   Evidence: PMID 8104114, 11368292

22. conversion of 6-beta-carboxy simvastatin lactone to acid form (6CSMVACIDhep), EC 3.1.1.2
   H2O + 6'-beta-carboxy-simvastatin-lactone form -> H+ + 6'-beta-carboxy-simvastatin-acid form  (cytosol)
   Genes: PON3
   Evidence: PMID 1976071, 9321523

23. efflux of 6-beta-carboxy-simvastatin-acid form into bile (6CSMVACIDteb)
   ATP [cytosol] + H2O [cytosol] + 6'-beta-carboxy-simvastatin-acid form [cytosol] -> ADP [cytosol] + H+ [cytosol] + Pi [cytosol] + 6'-beta-carboxy-simvastatin-acid form [extracellular]
   Evidence: PMID 19482594, 16321621, 15497697

24. uptake of 6-beta-hydroxy-lovastatin by hepatocytes (6HLVSTthep)
   6'-beta-hydroxy-lovastatin lactone form [extracellular] <-> 6'-beta-hydroxy-lovastatin lactone form [cytosol]
   Evidence: PMID 16714062, 19785645

25. conversion of lactone form of 6-beta-hydroxy-lovastatin to acid form (6HLVSTAChep), EC 3.1.1.2
   H2O + 6'-beta-hydroxy-lovastatin lactone form -> H+ + 6'-beta-hydroxy-lovastatin-acid form  (cytosol)
   Genes: PON3
   Evidence: PMID 7905377

26. acid catalyzed rearrangement of 6-beta-hydroxy-lovastatin-acid form (ISOLVSTAChep)
   6'-beta-hydroxy-lovastatin-acid form -> 3'-hydroxy-iso-delta-4',5'-hydroxy acid form of lovastatin  (cytosol)
   Evidence: PMID 7905377

27. 6HLVSTACIDitr
   6'-beta-hydroxy-lovastatin-acid form [endoplasmic reticulum] <-> 6'-beta-hydroxy-lovastatin-acid form [cytosol]

28. 6HLVSTitr
   6'-beta-hydroxy-lovastatin lactone form [endoplasmic reticulum] <-> 6'-beta-hydroxy-lovastatin lactone form [cytosol]

29. conversion of 6-beta-hydroxy-methyl simvastatin lactone to acid form (6HMSMVACIDhep), EC 3.1.1.2
   H2O + 6'-beta-hydroxy-methyl-simvastatin-lactone form -> H+ + 6'-beta-hydroxy-methyl-simvastatin-acid form  (cytosol)
   Genes: PON3
   Evidence: PMID 1976071, 9321523

30. efflux of 6-beta-hydroxy-methyl-simvastatin-acid into bile (6HMSMVACIDteb)
   ATP [cytosol] + H2O [cytosol] + 6'-beta-hydroxy-methyl-simvastatin-acid form [cytosol] -> ADP [cytosol] + H+ [cytosol] + Pi [cytosol] + 6'-beta-hydroxy-methyl-simvastatin-acid form [extracellular]
   Evidence: PMID 19482594, 16321621, 15497697

31. uptake of 6-exomethylene-lovastatin by hepatocytes (6MELVSTthep)
   6'-exomethylene-lovastatin lactone form [extracellular] <-> 6'-exomethylene-lovastatin lactone form [cytosol]
   Evidence: PMID 16714062, 19785645

32. conversion of lactone form of 6-exomethylene-lovastatin to acid form (6MELACAChep), EC 3.1.1.2
   H2O + 6'-exomethylene-lovastatin lactone form -> H+ + 6'-exomethylene-lovastatin-acid form  (cytosol)
   Genes: PON3
   Evidence: PMID 9929499, 15772423, 1929403

33. 6MELVACIDitr
   6'-exomethylene-lovastatin-acid form [endoplasmic reticulum] <-> 6'-exomethylene-lovastatin-acid form [cytosol]

34. 6MELVSTitr
   6'-exomethylene-lovastatin lactone form [endoplasmic reticulum] <-> 6'-exomethylene-lovastatin lactone form [cytosol]

35. exit of 6-hydroxy-fluvastatin-glucuronide into hepatic vein for excretion in urine (6OHFVSGLUtev)
   6-hydroxy-fluvastatin-glucuronide [cytosol] <-> 6-hydroxy-fluvastatin-glucuronide [extracellular]
   Evidence: PMID 8104114, 11368292

36. efflux of 6-hydroxy-fluvastatin into bile for excretion into faeces (6OHFVSteb)
   ATP [cytosol] + H2O [cytosol] + 6-hydroxy-fluvastatin [cytosol] -> ADP [cytosol] + H+ [cytosol] + Pi [cytosol] + 6-hydroxy-fluvastatin [extracellular]
   Evidence: PMID 16046661, 16026004, 11368292

37. oxidation of 3-alpha-iso-pravastatin to 7-hydroxy-3-alpha-iso-pravastatin in hepatocytes (7HPVShc), EC 1.14.13.-
   H+ + NADPH + O2 + 3-alpha-iso-pravastatin -> H2O + NADP+ + 7-hydroxy-3-alpha-iso-pravastatin  (endoplasmic reticulum)
   Genes: ENSMFAG00000047569
   Evidence: PMID 9929499, 1680649, 9804052, 11192474

38. 7HPVSitr
   7-hydroxy-3-alpha-iso-pravastatin [endoplasmic reticulum] <-> 7-hydroxy-3-alpha-iso-pravastatin [cytosol]

39. efflux of 7-hydroxy-3-alpha-iso-pravastatin into bile (7HPVSteb)
   ATP [cytosol] + H2O [cytosol] + 7-hydroxy-3-alpha-iso-pravastatin [cytosol] -> ADP [cytosol] + H+ [cytosol] + Pi [cytosol] + 7-hydroxy-3-alpha-iso-pravastatin [extracellular]
   Genes: ABCB11 or ABCC2
   Evidence: PMID 16714062, 17177112

40. exit of 7-hydroxy-3-alpha-iso-pravastatin into hepatic vein (7HPVStev)
   7-hydroxy-3-alpha-iso-pravastatin [cytosol] <-> 7-hydroxy-3-alpha-iso-pravastatin [extracellular]
   Evidence: PMID 1680649, 11192473, 9804052, 16714062, 18563955

41. uptake of allopurinol by the enterocytes (ALLOP2tu)
   H+ [extracellular] + allopurinol [extracellular] -> H+ [cytosol] + allopurinol [cytosol]
   Genes: SLC28A3
   Evidence: PMID 17655371

42. oxidation of allopurinol to oxypurinol in hepatocytes (ALLOPOXDhep), EC 1.17.3.2, 1.2.3.1
   H2O + O2 + allopurinol -> H2O2 + oxypurinol  (cytosol)
   Genes: XDH or AOX1
   Evidence: PMID 17655371

43. conjugation of oxypurinol to oxypurinol-1-riboside (OXYP1CONJ)
   oxypurinol + udp-ribose -> H+ + UDP + oxypurinol-1-riboside  (cytosol)
   Evidence: PMID 17655371

44. release of oxypurinol-1-riboside into hepatic vein (OXYPR1tehv)
   oxypurinol-1-riboside [cytosol] <-> oxypurinol-1-riboside [extracellular]
   Evidence: PMID 17655371

45. conjugation of oxypurinol to oxypurinol-7-riboside (OXYP2CONJ)
   oxypurinol + udp-ribose -> H+ + UDP + oxypurinol-7-riboside  (cytosol)
   Evidence: PMID 17655371

46. release of oxypurinol-7-riboside into hepatic vein (OXYPR7tehv)
   oxypurinol-7-riboside [cytosol] <-> oxypurinol-7-riboside [extracellular]
   Evidence: PMID 17655371

47. uptake of oxypurinol by hepatocytes (OXYPthc)
   oxypurinol [extracellular] <-> oxypurinol [cytosol]
   Genes: SLC22A7
   Evidence: PMID 17655371

48. release of oxypurinol into portal blood (OXYPtepv)
   H+ [cytosol] + oxypurinol [cytosol] <-> H+ [extracellular] + oxypurinol [extracellular]
   Evidence: PMID 17655371

49. uptake of allopurinol by the hepatocytes (ALLOPtepvb)
   allopurinol [extracellular] <-> allopurinol [cytosol]
   Genes: SLC22A7
   Evidence: PMID 17655371

50. uptake of acetaminophen by enterocytes (ACMPdt)
   acetaminophen/paracetamol [extracellular] <-> acetaminophen/paracetamol [cytosol]
   Evidence: PMID 8165189, 34689

51. sulphation of acetaminophen in hepatocytes (ACMPShc), EC 2.8.2.1
   PAPS + acetaminophen/paracetamol -> H+ + PAP + sulphate-conjugate-acetaminophen  (cytosol)
   Genes: LOC123566771
   Evidence: PMID 2088871, 11535246, 9194521, 11215692

52. efflux of acetaminophen-sulphate into hepatic vein (SULPACMPtev)
   ATP [cytosol] + H2O [cytosol] + sulphate-conjugate-acetaminophen [cytosol] -> ADP [cytosol] + H+ [cytosol] + Pi [cytosol] + sulphate-conjugate-acetaminophen [extracellular]
   Genes: ABCC3 or ABCC4
   Evidence: PMID 17640958

53. ACMPitr
   acetaminophen/paracetamol [cytosol] <-> acetaminophen/paracetamol [endoplasmic reticulum]

54. oxidation of acetaminophen to 3-OH-acetaminophen in hepatocytes (3OHACMPhr), EC 1.14.13.-
   H+ + NADPH + O2 + acetaminophen/paracetamol -> H2O + NADP+ + 3-hydroxy-acetaminophen  (endoplasmic reticulum)
   Genes: CYP2A24 or ENSMFAG00000044389
   Evidence: PMID 11095574

55. 3OHACMPitr
   3-hydroxy-acetaminophen [cytosol] <-> 3-hydroxy-acetaminophen [endoplasmic reticulum]

56. glucuronidation of acetaminophen in hepatocytes (ACMPGLUChr), EC 2.4.1.17
   UDP-glucuronate + acetaminophen/paracetamol -> H+ + UDP + Acetaminophen glucuronide  (endoplasmic reticulum)
   Genes: ENSMFAG00000042349
   Evidence: PMID 11714888, 11215692

57. ACMPGLUitr
   Acetaminophen glucuronide [endoplasmic reticulum] <-> Acetaminophen glucuronide [cytosol]

58. efflux of acetaminophen-glucuronide-conjugate from enterocytes into portal blood (ACMPGLUtep)
   ATP [cytosol] + H2O [cytosol] + Acetaminophen glucuronide [cytosol] -> ADP [cytosol] + H+ [cytosol] + Pi [cytosol] + Acetaminophen glucuronide [extracellular]
   Genes: ABCC3

59. uptake of acetaminophen-glucuronide-conjugate by the hepatocytes (ACMPGLUthc)
   ATP [cytosol] + H2O [cytosol] + Acetaminophen glucuronide [extracellular] -> ADP [cytosol] + H+ [cytosol] + Pi [cytosol] + Acetaminophen glucuronide [cytosol]
   Genes: ABCC3

60. NAPQIhr
   H+ + NADPH + O2 + acetaminophen/paracetamol -> 2 H2O + NADP+ + NAPQI  (endoplasmic reticulum)

61. TMACMPhr
   5 H+ + 6 NADPH + O2 + SAM + NAPQI + PAPS -> 5 H2O + 6 NADP+ + SAH + thiomethyl-conjugate-acetaminophen + PAP  (endoplasmic reticulum)

62. glucuronidation of thiomethyl-acetaminophen conjugate in hepatocytes (GTACMPhr)
   UDP-glucuronate + thiomethyl-conjugate-acetaminophen -> H+ + UDP + glucuronide-thiomethyl-acetaminophen conjugate  (endoplasmic reticulum)
   Evidence: PMID 1026559

63. GTACMPitr
   glucuronide-thiomethyl-acetaminophen conjugate [cytosol] <-> glucuronide-thiomethyl-acetaminophen conjugate [endoplasmic reticulum]

64. formation of thiomethyl-sulphoxide-conjugate of acetaminophen in hepatocytes (THSACMPhr)
   H+ + NADPH + O2 + thiomethyl-conjugate-acetaminophen -> H2O + NADP+ + thiomethyl-sulphoxide-conjugate-acetaminophen  (endoplasmic reticulum)
   Evidence: PMID 11215692

65. glucuronidation of thiomethyl-sulphoxide-conjugate of acetaminophen in hepatocytes (TSACMGLUChr)
   UDP-glucuronate + thiomethyl-sulphoxide-conjugate-acetaminophen -> H+ + UDP + thiomethyl-sulphoxide-acetaminophen-glucuronide  (endoplasmic reticulum)
   Evidence: PMID 1026559

66. TSACMGLUCitr
   thiomethyl-sulphoxide-acetaminophen-glucuronide [cytosol] <-> thiomethyl-sulphoxide-acetaminophen-glucuronide [endoplasmic reticulum]

67. THSACMPitr
   thiomethyl-sulphoxide-conjugate-acetaminophen [endoplasmic reticulum] <-> thiomethyl-sulphoxide-conjugate-acetaminophen [cytosol]

68. sulphation of thiomethyl-sulphoxide-conjugate of acetaminophen in hepatocytes (TSACMSULhc)
   PAPS + thiomethyl-sulphoxide-conjugate-acetaminophen -> H+ + PAP + thiomethyl-sulphoxide-acetaminophen-sulphate  (cytosol)
   Evidence: PMID 1026559

69. efflux of thiomethyl-sulphoxide-acetaminophen-sulphate into hepatic vein (TSACMSULtev)
   ATP [cytosol] + H2O [cytosol] + thiomethyl-sulphoxide-acetaminophen-sulphate [cytosol] -> ADP [cytosol] + H+ [cytosol] + Pi [cytosol] + thiomethyl-sulphoxide-acetaminophen-sulphate [extracellular]
   Evidence: PMID 1026559, 11215692

70. TMACMPitr
   thiomethyl-conjugate-acetaminophen [endoplasmic reticulum] <-> thiomethyl-conjugate-acetaminophen [cytosol]

71. sulphation of thiomethyl-acetaminophen conjugate in hepatocytes (STACMPhc)
   PAPS + thiomethyl-conjugate-acetaminophen -> H+ + PAP + sulphate-conjugate of thiomethyl-acetaminophen  (cytosol)
   Evidence: PMID 1026559

72. efflux of sulphate-thiomethyl-acetaminophen conjugate into hepatic vein (STACMPtev)
   ATP [cytosol] + H2O [cytosol] + sulphate-conjugate of thiomethyl-acetaminophen [cytosol] -> ADP [cytosol] + H+ [cytosol] + Pi [cytosol] + sulphate-conjugate of thiomethyl-acetaminophen [extracellular]
   Evidence: PMID 1026559, 11215692

73. uptake of acetaminophen by the hepatocytes (ACMPthc)
   ATP [cytosol] + H2O [cytosol] + acetaminophen/paracetamol [extracellular] -> ADP [cytosol] + H+ [cytosol] + Pi [cytosol] + acetaminophen/paracetamol [cytosol]
   Genes: ABCC3

74. uptake of allopurinol by the enterocytes (ALLOP1tu)
   Na+ [extracellular] + allopurinol [extracellular] -> Na+ [cytosol] + allopurinol [cytosol]
   Genes: SLC28A3 or SLC28A2
   Evidence: PMID 14625347, 17722647

75. efflux of AM1Ac-cyclosporine into hepatic vein (AM1ACCStev)
   AM1Ac (cyclosporine) [cytosol] <-> AM1Ac (cyclosporine) [extracellular]
   Evidence: PMID 1788988, 8361996, 8595701, 3276417

76. efflux of AM1c-glucuronide into bile (AM1CGLCteb)
   ATP [cytosol] + H2O [cytosol] + AM1c-glucuronide (cyclosporine) [cytosol] -> ADP [cytosol] + H+ [cytosol] + Pi [cytosol] + AM1c-glucuronide (cyclosporine) [extracellular]
   Evidence: PMID 8361996, 8595701, 3276417, 1788988

77. uptake of atorvastatin by enterocytes by MCT1 (ATVACIDMCTtu)
   H+ [extracellular] + atorvastatin-acid [extracellular] <-> H+ [cytosol] + atorvastatin-acid [cytosol]
   Genes: SLC16A1
   Evidence: PMID 10751037, 14695265, 9639576

78. uptake of atorvastatin by enterocytes (ATVACIDOATPtu)
   HCO3- [cytosol] + atorvastatin-acid [extracellular] <-> HCO3- [extracellular] + atorvastatin-acid [cytosol]
   Genes: SLCO2B1
   Evidence: PMID 21710988

79. passive diffusion of atorvastatin into enterocytes (ATVACIDtdu)
   atorvastatin-acid [extracellular] <-> atorvastatin-acid [cytosol]
   Evidence: PMID 21710988, 14531725

80. lactonization of atorvastatin in hepatocytes (ATVLAChc)
   ATP + atorvastatin-acid -> AMP + PPi + atorvastatin-lactone  (cytosol)
   Evidence: PMID 11038166, 14531725, 11950779

81. conversion of lactone to acid form of atorvastatin in hepatocytes (ATVACIDhc), EC 3.1.1.2
   H2O + atorvastatin-lactone -> H+ + atorvastatin-acid  (cytosol)
   Genes: PON3
   Evidence: PMID 11038166, 14531725, 11950779

82. ATVACIDitr
   atorvastatin-acid [cytosol] <-> atorvastatin-acid [endoplasmic reticulum]

83. oxidation of atorvastatin acid to 2-hydroxy-atorvastatin-acid in hepatocytes (2HATVACIDOXDhc), EC 1.14.13.-, 1.14.14.1
   H+ + NADPH + O2 + atorvastatin-acid -> H2O + NADP+ + 2-hydroxy-atorvastatin-acid / ortho-hydroxy-atorvastatin acid  (endoplasmic reticulum)
   Genes: ENSMFAG00000034299 or ENSMFAG00000047569 or CYP3A5
   Evidence: PMID 14531725, 9804052, 12036392, 15998357, 16388406, 18720283

84. 2HATVACIDitr
   2-hydroxy-atorvastatin-acid / ortho-hydroxy-atorvastatin acid [endoplasmic reticulum] <-> 2-hydroxy-atorvastatin-acid / ortho-hydroxy-atorvastatin acid [cytosol]

85. conversion of 2-hydroxy-atorvastatin-acid to its lactone form in hepatocytes (2HATVLAChc)
   ATP + 2-hydroxy-atorvastatin-acid / ortho-hydroxy-atorvastatin acid -> AMP + PPi + 2-hydroxy-atorvastatin-lactone / ortho-hydroxy-atorvastatin lactone  (cytosol)
   Evidence: PMID 11038166, 14531725, 11950779

86. conversion of 2-hydroxy-atorvastatin-lactone to its acid form in hepatocytes (2HATVACIDhc), EC 3.1.1.2
   H2O + 2-hydroxy-atorvastatin-lactone / ortho-hydroxy-atorvastatin lactone -> H+ + 2-hydroxy-atorvastatin-acid / ortho-hydroxy-atorvastatin acid  (cytosol)
   Genes: PON3
   Evidence: PMID 11038166, 14531725, 11950779

87. efflux of 2-hydroxy-atorvastatin-acid into bile (2HATVACIDteb)
   ATP [cytosol] + H2O [cytosol] + 2-hydroxy-atorvastatin-acid / ortho-hydroxy-atorvastatin acid [cytosol] -> ADP [cytosol] + H+ [cytosol] + Pi [cytosol] + 2-hydroxy-atorvastatin-acid / ortho-hydroxy-atorvastatin acid [extracellular]
   Genes: ABCC2
   Evidence: PMID 17470524, 16258024

88. efflux of 2-hydroxy-atorvastatin-acid into portal blood (2HATVACIDtep)
   2-hydroxy-atorvastatin-acid / ortho-hydroxy-atorvastatin acid [cytosol] <-> 2-hydroxy-atorvastatin-acid / ortho-hydroxy-atorvastatin acid [extracellular]
   Evidence: PMID 14531725, 9804052, 12036392, 18720283

89. uptake of 2-hydroxy-atorvastatin-acid into hepatocytes (2HATVACIDthc)
   HCO3- [cytosol] + 2-hydroxy-atorvastatin-acid / ortho-hydroxy-atorvastatin acid [extracellular] <-> HCO3- [extracellular] + 2-hydroxy-atorvastatin-acid / ortho-hydroxy-atorvastatin acid [cytosol]
   Genes: SLCO2B1
   Evidence: PMID 21942630

90. uptake of 2-hydroxy-atorvastatin-lactone into hepatocytes (2HATVLACthc)
   HCO3- [cytosol] + 2-hydroxy-atorvastatin-lactone / ortho-hydroxy-atorvastatin lactone [extracellular] <-> HCO3- [extracellular] + 2-hydroxy-atorvastatin-lactone / ortho-hydroxy-atorvastatin lactone [cytosol]
   Genes: SLCO2B1
   Evidence: PMID 21942630

91. efflux of 2-hydroxy-atorvastatin-lactone into bile (2HATVLACteb)
   ATP [cytosol] + H2O [cytosol] + 2-hydroxy-atorvastatin-lactone / ortho-hydroxy-atorvastatin lactone [cytosol] -> ADP [cytosol] + H+ [cytosol] + Pi [cytosol] + 2-hydroxy-atorvastatin-lactone / ortho-hydroxy-atorvastatin lactone [extracellular]
   Genes: ABCC2
   Evidence: PMID 17470524, 16258024

92. efflux of 2-hydroxy-atorvastatin-lactone into portal blood (2HATVLACtep)
   2-hydroxy-atorvastatin-lactone / ortho-hydroxy-atorvastatin lactone [cytosol] <-> 2-hydroxy-atorvastatin-lactone / ortho-hydroxy-atorvastatin lactone [extracellular]
   Evidence: PMID 14531725, 9804052, 12036392, 18720283

93. uptake of 3-alpha-5-beta-dihydroxy pravastatin by hepatocytes (35DHPVSthc)
   HCO3- [cytosol] + 3'-alpha,5'beta-dihydroxy-pravastatin / 3'-alpha5'beta6'beta-trihydroxy pravastatin [extracellular] <-> HCO3- [extracellular] + 3'-alpha,5'beta-dihydroxy-pravastatin / 3'-alpha5'beta6'beta-trihydroxy pravastatin [cytosol]
   Genes: SLCO2B1
   Evidence: PMID 17177112

94. 3-alpha-5-beta-dihydroxy pravastatin exit into portal blood (35DHPVStep)
   3'-alpha,5'beta-dihydroxy-pravastatin / 3'-alpha5'beta6'beta-trihydroxy pravastatin [cytosol] <-> 3'-alpha,5'beta-dihydroxy-pravastatin / 3'-alpha5'beta6'beta-trihydroxy pravastatin [extracellular]
   Evidence: PMID 11192473

95. 35DHPVSitr
   3'-alpha,5'beta-dihydroxy-pravastatin / 3'-alpha5'beta6'beta-trihydroxy pravastatin [endoplasmic reticulum] <-> 3'-alpha,5'beta-dihydroxy-pravastatin / 3'-alpha5'beta6'beta-trihydroxy pravastatin [cytosol]

96. uptake of 3-hydroxy pravastatin by hepatocytes (3HPVSthc)
   HCO3- [cytosol] + 3'-S-hydroxy-pravastatin [extracellular] <-> HCO3- [extracellular] + 3'-S-hydroxy-pravastatin [cytosol]
   Genes: SLCO2B1
   Evidence: PMID 17177112

97. efflux of 3-S-hydroxy-pravastatin into bile (3HPVSteb)
   ATP [cytosol] + H2O [cytosol] + 3'-S-hydroxy-pravastatin [cytosol] -> ADP [cytosol] + H+ [cytosol] + Pi [cytosol] + 3'-S-hydroxy-pravastatin [extracellular]
   Genes: ABCB11 or ABCC2
   Evidence: PMID 16714062, 17177112

98. 3-hydroxy pravastatin exit into portal blood (3HPVStep)
   3'-S-hydroxy-pravastatin [cytosol] <-> 3'-S-hydroxy-pravastatin [extracellular]
   Evidence: PMID 11192473

99. 3HPVSitr
   3'-S-hydroxy-pravastatin [endoplasmic reticulum] <-> 3'-S-hydroxy-pravastatin [cytosol]

100. 3HPVSCOAhc
   ATP + CoA + 3'-S-hydroxy-pravastatin -> AMP + PPi + 3'-S-hydroxy-pravastatin-CoA  (cytosol)

101. 3HPVSCOAitm
   3'-S-hydroxy-pravastatin-CoA [mitochondria] <-> 3'-S-hydroxy-pravastatin-CoA [cytosol]

102. 3HPVSCOAitx
   3'-S-hydroxy-pravastatin-CoA [cytosol] <-> 3'-S-hydroxy-pravastatin-CoA [peroxisome]

103. beta oxidation of 3-S-hydroxy-pravastatin-CoA to tetranor-CoA in hepatocytes, peroxisomes (3HPVSTETCOAhcx), EC 1.3.3.6, 4.2.1.17, 1.1.1.35, 2.3.1.16
   2 CoA + 2 H2O + 2 NAD+ + O2 + 3'-S-hydroxy-pravastatin-CoA -> 2 acetyl-CoA + 2 H+ + 2 H2O2 + 2 NADH + 3'-S-hydroxy-pravastatin-tetranor-CoA  (peroxisome)
   Genes: HSD17B4 or ACAA1 or EHHADH
   Evidence: PMID 1680649

104. uptake of 3-alpha-iso-pravastatin by hepatocytes (3ISPVSthc)
   HCO3- [cytosol] + 3-alpha-iso-pravastatin [extracellular] <-> HCO3- [extracellular] + 3-alpha-iso-pravastatin [cytosol]
   Genes: SLCO2B1
   Evidence: PMID 17177112

105. efflux of 3-alpha-iso-pravastatin into bile (3ISPVSteb)
   ATP [cytosol] + H2O [cytosol] + 3-alpha-iso-pravastatin [cytosol] -> ADP [cytosol] + H+ [cytosol] + Pi [cytosol] + 3-alpha-iso-pravastatin [extracellular]
   Genes: ABCB11 or ABCC2
   Evidence: PMID 16714062, 17177112

106. 3-alpha-iso-pravastatin exit into portal blood (3ISPVStep)
   3-alpha-iso-pravastatin [cytosol] <-> 3-alpha-iso-pravastatin [extracellular]
   Evidence: PMID 11192473

107. 3ISPVSitr
   3-alpha-iso-pravastatin [endoplasmic reticulum] <-> 3-alpha-iso-pravastatin [cytosol]

108. uptake of 4-hydroxy-atorvastatin-acid into hepatocytes (4HATVACIDthc)
   HCO3- [cytosol] + 4-hydroxy-atorvastatin-acid / para-hydroxy-atorvastatin acid [extracellular] <-> HCO3- [extracellular] + 4-hydroxy-atorvastatin-acid / para-hydroxy-atorvastatin acid [cytosol]
   Genes: SLCO2B1
   Evidence: PMID 21942630

109. efflux of 4-hydroxy-atorvastatin-acid into bile (4HATVACIDteb)
   ATP [cytosol] + H2O [cytosol] + 4-hydroxy-atorvastatin-acid / para-hydroxy-atorvastatin acid [cytosol] -> ADP [cytosol] + H+ [cytosol] + Pi [cytosol] + 4-hydroxy-atorvastatin-acid / para-hydroxy-atorvastatin acid [extracellular]
   Genes: ABCC2
   Evidence: PMID 17470524, 16258024

110. efflux of 4-hydroxy-atorvastatin-acid into portal blood (4HATVACIDtep)
   4-hydroxy-atorvastatin-acid / para-hydroxy-atorvastatin acid [cytosol] <-> 4-hydroxy-atorvastatin-acid / para-hydroxy-atorvastatin acid [extracellular]
   Evidence: PMID 14531725, 9804052, 12036392, 18720283

111. conversion of 4-hydroxy-atorvastatin-lactone to its acid form in hepatocytes (4HATVLAChc)
   ATP + 4-hydroxy-atorvastatin-acid / para-hydroxy-atorvastatin acid -> AMP + PPi + 4-hydroxy-atorvastatin-lactone / para-hydroxy-atorvastatin lactone  (cytosol)
   Evidence: PMID 11038166, 14531725, 11950779

112. conversion of 4-hydroxy-atorvastatin-lactone to its acid form in hepatocytes (4HATVACIDhc), EC 3.1.1.2
   H2O + 4-hydroxy-atorvastatin-lactone / para-hydroxy-atorvastatin lactone -> H+ + 4-hydroxy-atorvastatin-acid / para-hydroxy-atorvastatin acid  (cytosol)
   Genes: PON3
   Evidence: PMID 11038166, 14531725, 11950779

113. 4HATVACIDitr
   4-hydroxy-atorvastatin-acid / para-hydroxy-atorvastatin acid [endoplasmic reticulum] <-> 4-hydroxy-atorvastatin-acid / para-hydroxy-atorvastatin acid [cytosol]

114. efflux of 4-hydroxy-atorvastatin-lactone into bile (4HATVLACteb)
   ATP [cytosol] + H2O [cytosol] + 4-hydroxy-atorvastatin-lactone / para-hydroxy-atorvastatin lactone [cytosol] -> ADP [cytosol] + H+ [cytosol] + Pi [cytosol] + 4-hydroxy-atorvastatin-lactone / para-hydroxy-atorvastatin lactone [extracellular]
   Genes: ABCC2
   Evidence: PMID 17470524, 16258024

115. efflux of 4-hydroxy-atorvastatin-lactone into portal blood (4HATVLACtep)
   4-hydroxy-atorvastatin-lactone / para-hydroxy-atorvastatin lactone [cytosol] <-> 4-hydroxy-atorvastatin-lactone / para-hydroxy-atorvastatin lactone [extracellular]
   Evidence: PMID 14531725, 9804052, 12036392, 18720283

116. uptake of 4-hydroxy-atorvastatin-lactone into hepatocytes (4HATVLACthc)
   HCO3- [cytosol] + 4-hydroxy-atorvastatin-lactone / para-hydroxy-atorvastatin lactone [extracellular] <-> HCO3- [extracellular] + 4-hydroxy-atorvastatin-lactone / para-hydroxy-atorvastatin lactone [cytosol]
   Genes: SLCO2B1
   Evidence: PMID 21942630

117. 4HATVLACitr
   4-hydroxy-atorvastatin-lactone / para-hydroxy-atorvastatin lactone [endoplasmic reticulum] <-> 4-hydroxy-atorvastatin-lactone / para-hydroxy-atorvastatin lactone [cytosol]

118. uptake of 6-epi-pravastatin by hepatocytes (6EPVSthc)
   HCO3- [cytosol] + 6-epipravastatin [extracellular] <-> HCO3- [extracellular] + 6-epipravastatin [cytosol]
   Genes: SLCO2B1
   Evidence: PMID 17177112

119. efflux of 6-epipravastatin into bile (6EPSteb)
   ATP [cytosol] + H2O [cytosol] + 6-epipravastatin [cytosol] -> ADP [cytosol] + H+ [cytosol] + Pi [cytosol] + 6-epipravastatin [extracellular]
   Genes: ABCB11 or ABCC2
   Evidence: PMID 16714062, 17177112

120. 6-epi-pravastatin exit into portal blood (6EPVStep)
   6-epipravastatin [cytosol] <-> 6-epipravastatin [extracellular]
   Evidence: PMID 11192473

121. uptake of atorvastatin-lactone into hepatocytes (ATVLACThc)
   HCO3- [cytosol] + atorvastatin-lactone [extracellular] <-> HCO3- [extracellular] + atorvastatin-lactone [cytosol]
   Genes: SLCO2B1
   Evidence: PMID 21942630

122. passive diffusion of atorvastatin lactone into hepatocytes (ATVLACtdhc)
   atorvastatin-lactone [extracellular] <-> atorvastatin-lactone [cytosol]
   Evidence: PMID 21710988, 14531725

123. ATVLACitr
   atorvastatin-lactone [cytosol] <-> atorvastatin-lactone [endoplasmic reticulum]

124. oxidation of atorvastatin lactone to 2-hydroxy-atorvastatin-lactone in hepatocytes (2HATVLACOXDhc), EC 1.14.13.-, 1.14.14.1
   H+ + NADPH + O2 + atorvastatin-lactone -> H2O + NADP+ + 2-hydroxy-atorvastatin-lactone / ortho-hydroxy-atorvastatin lactone  (endoplasmic reticulum)
   Genes: ENSMFAG00000047569 or CYP3A5
   Evidence: PMID 14531725, 9804052, 12036392, 15998357, 16388406, 18720283

125. oxidation of atorvastatin lactone to 4-hydroxy-atorvastatin-lactone in hepatocytes (4HATVLACOXDhc), EC 1.14.13.-, 1.14.14.1
   H+ + NADPH + O2 + atorvastatin-lactone -> H2O + NADP+ + 4-hydroxy-atorvastatin-lactone / para-hydroxy-atorvastatin lactone  (endoplasmic reticulum)
   Genes: ENSMFAG00000047569 or CYP3A5
   Evidence: PMID 14531725, 9804052, 12036392, 15998357, 16388406, 18720283

126. glucuronidation of atorvastatin lactone to atorvastain lactone ether glucuronide (G3) in hepatocytes (ATVLACGLCURhc), EC 2.4.1.17
   UDP-glucuronate + atorvastatin-lactone -> H+ + UDP + atorvastatin-lactone-ether-glucuronide / G3  (endoplasmic reticulum)
   Genes: ENSMFAG00000042349 or ENSMFAG00000050937
   Evidence: PMID 17470524

127. spontaneous conversion of atorvastain lactone ether glucuronide (G3) to atorvastatin-lactone in hepatocytes (ATVLAChr)
   H2O + atorvastatin-lactone-ether-glucuronide / G3 -> glucuronate + atorvastatin-lactone  (endoplasmic reticulum)
   Evidence: PMID 17470524

128. uptake of fluvastatin by enterocytes (FVStu)
   HCO3- [cytosol] + fluvastatin [extracellular] <-> HCO3- [extracellular] + fluvastatin [cytosol]
   Genes: SLCO2B1

129. efflux of fluvastatin into bile for excretion into faeces (FVSteb)
   ATP [cytosol] + H2O [cytosol] + fluvastatin [cytosol] -> ADP [cytosol] + H+ [cytosol] + Pi [cytosol] + fluvastatin [extracellular]
   Evidence: PMID 16046661, 16026004, 11368292

130. efflux of fluvastatin from enterocytes into portal blood (FVStep)
   fluvastatin [cytosol] <-> fluvastatin [extracellular]
   Evidence: PMID 11368292

131. threo isomer formation of fluvastatin (THRFVShc)
   fluvastatin -> threo-isomer of fluvastain  (cytosol)
   Evidence: PMID 8104114

132. exit of threo-isomer of fluvastain into hepatic vein for excretion in urine (THRFVStev)
   threo-isomer of fluvastain [cytosol] <-> threo-isomer of fluvastain [extracellular]
   Evidence: PMID 8104114, 11368292

133. FVSitx
   fluvastatin [cytosol] <-> fluvastatin [peroxisome]

134. formation of deoxy-fluvastatin-dinor (DEOXFVShc), EC 1.3.3.6, 4.2.1.17, 1.1.1.35, 2.3.1.16
   CoA + H2O + NAD+ + fluvastatin -> acetyl-CoA + H+ + H2O2 + NADH + deoxy-fluvastatin-dinor  (peroxisome)
   Genes: HSD17B4 or ACAA1 or EHHADH
   Evidence: PMID 9804052, 8104114

135. DEOXFVSitx
   deoxy-fluvastatin-dinor [cytosol] <-> deoxy-fluvastatin-dinor [peroxisome]

136. FVSCOAhc
   ATP + CoA + fluvastatin -> AMP + PPi + fluvastatin-CoA form  (cytosol)

137. FVSCOAitx
   fluvastatin-CoA form [cytosol] <-> fluvastatin-CoA form [peroxisome]

138. beta oxidation (4 cycles) & CYP oxidation of fluvastatin-CoA to des-isoproylpropionic-acid-fluvastatin-CoA in hepatocytes (PROFVSCOAhc), EC 1.3.3.6, 4.2.1.17, 1.1.1.35, 2.3.1.16, 1.14.13.-
   4 CoA + 2 H2O + 4 NAD+ + NADPH + 2 O2 + fluvastatin-CoA form -> 4 acetyl-CoA + 3 H+ + 2 H2O2 + 4 NADH + NADP+ + des-isoproylpropionic-acid-fluvastatin-CoA  (peroxisome)
   Genes: CYP2C9 or HSD17B4 or ACAA1 or EHHADH
   Evidence: PMID 9804052, 8104114

139. PROFVSCOAitx
   des-isoproylpropionic-acid-fluvastatin-CoA [peroxisome] <-> des-isoproylpropionic-acid-fluvastatin-CoA [cytosol]

140. thioesterase/ hydrolase for release of des-isoproylpropionic-acid-fluvastatin in hepatocytes (PROFVShc)
   H2O + 2 SAM + des-isoproylpropionic-acid-fluvastatin-CoA -> CoA + 2 H+ + 2 SAH + des-isoproylpropionic-acid-fluvastatin  (cytosol)
   Evidence: PMID 9804052, 8104114

141. exit of des-isoproylpropionic-acid-fluvastatin into hepatic vein (PROFVStev)
   des-isoproylpropionic-acid-fluvastatin [cytosol] <-> des-isoproylpropionic-acid-fluvastatin [extracellular]
   Evidence: PMID 8104114, 11368292

142. FVSitr
   fluvastatin [cytosol] <-> fluvastatin [endoplasmic reticulum]

143. oxidation of fluvastatin to 5-hydroxy-fluvastatin in hepatocytes (5OHFVShc), EC 1.14.13.-, 1.14.14.1
   H+ + NADPH + O2 + fluvastatin -> H2O + NADP+ + 5-hydroxy-fluvastatin  (endoplasmic reticulum)
   Genes: CYP2C9 or ENSMFAG00000034299 or CYP2D8 or ENSMFAG00000047569
   Evidence: PMID 10064574, 11368292, 8104114, 9804052

144. glucuronidation of 5-hydroxy-fluvastatin (5OHFVSGLUhc)
   UDP-glucuronate + 5-hydroxy-fluvastatin -> H+ + UDP + 5-hydroxy-fluvastatin-glucuronide  (endoplasmic reticulum)
   Evidence: PMID 8104114

145. 5OHFVSGLUitr
   5-hydroxy-fluvastatin-glucuronide [cytosol] <-> 5-hydroxy-fluvastatin-glucuronide [endoplasmic reticulum]

146. glucuronidation of 6-hydroxy-fluvastatin (6OHFVSGLUhc)
   UDP-glucuronate + 5-hydroxy-fluvastatin -> H+ + UDP + 6-hydroxy-fluvastatin-glucuronide  (endoplasmic reticulum)
   Evidence: PMID 8104114

147. 6OHFVSGLUitr
   6-hydroxy-fluvastatin-glucuronide [cytosol] <-> 6-hydroxy-fluvastatin-glucuronide [endoplasmic reticulum]

148. 5OHFVSitr
   5-hydroxy-fluvastatin [endoplasmic reticulum] <-> 5-hydroxy-fluvastatin [cytosol]

149. efflux of 5-hydroxy-fluvastatin into bile for excretion into faeces (5OHFVSteb)
   ATP [cytosol] + H2O [cytosol] + 5-hydroxy-fluvastatin [cytosol] -> ADP [cytosol] + H+ [cytosol] + Pi [cytosol] + 5-hydroxy-fluvastatin [extracellular]
   Evidence: PMID 16046661, 16026004, 11368292

150. oxidation of fluvastatin to 6-hydroxy-fluvastatin in hepatocytes (6OHFVShc), EC 1.14.13.-
   H+ + NADPH + O2 + fluvastatin -> H2O + NADP+ + 6-hydroxy-fluvastatin  (endoplasmic reticulum)
   Genes: CYP2C9
   Evidence: PMID 10064574, 11368292, 8104114, 9804052

151. 6OHFVSitr
   6-hydroxy-fluvastatin [cytosol] <-> 6-hydroxy-fluvastatin [endoplasmic reticulum]

152. oxidation of fluvastatin to N-desisopropyl-fluvastatin in hepatocytes (DESFVShc), EC 1.14.13.-
   4 H+ + NADPH + O2 + 3 SAH + fluvastatin -> H2O2 + NADP+ + 3 SAM + N-desisopropyl-fluvastatin  (endoplasmic reticulum)
   Genes: CYP2C9
   Evidence: PMID 10064574, 11368292, 8104114, 9804052

153. DESFVSitr
   N-desisopropyl-fluvastatin [cytosol] <-> N-desisopropyl-fluvastatin [endoplasmic reticulum]

154. glucuronidation of fluvastatin (FVSGLUChc)
   UDP-glucuronate + fluvastatin -> H+ + UDP + fluvstatin-glucuronide  (endoplasmic reticulum)
   Evidence: PMID 15801541, 11950779, 8104114

155. spontaneous conversion of glucuronide to trans-lactone-fluvastatin in hepatocytes (TLACFVShc)
   fluvstatin-glucuronide -> glucuronate + trans-lactone-fluvastatin  (endoplasmic reticulum)
   Evidence: PMID 15801541, 11950779, 8104114

156. hydrolysis of lactone to fluvastatin in hepatocytes (FVShc)
   H2O + trans-lactone-fluvastatin -> fluvastatin  (endoplasmic reticulum)
   Evidence: PMID 15801541, 11950779, 8104114

157. TLACFVSitr
   trans-lactone-fluvastatin [endoplasmic reticulum] <-> trans-lactone-fluvastatin [cytosol]

158. exit of trans-lactone-fluvastatin into hepatic vein for excretion in urine (TLACFVStev)
   trans-lactone-fluvastatin [cytosol] <-> trans-lactone-fluvastatin [extracellular]
   Evidence: PMID 8104114, 11368292

159. uptake of pitavastatin by enterocytes (PTVSTtu)
   HCO3- [cytosol] + pitavastatin [extracellular] <-> HCO3- [extracellular] + pitavastatin [cytosol]
   Genes: SLCO1A2 or SLCO2B1

160. uptake of pravastatin by enterocytes (PVSOATPtu)
   HCO3- [cytosol] + pravastatin [extracellular] <-> HCO3- [extracellular] + pravastatin [cytosol]
   Genes: SLCO2B1
   Evidence: PMID 12724351

161. uptake of rosuvastatin by enterocytes (RSVtu)
   HCO3- [cytosol] + rosuvastatin [extracellular] <-> HCO3- [extracellular] + rosuvastatin [cytosol]
   Genes: SLCO1A2 or SLCO2B1

162. uptake of torasemide into enterocytes via antiport (TMDOATPtsc)
   HCO3- [cytosol] + Torasemide [extracellular] <-> HCO3- [extracellular] + Torasemide [cytosol]

163. efflux of Torasemide into hepatic vein (TMDOATtev)
   chloride [extracellular] + Torasemide [cytosol] <-> chloride [cytosol] + Torasemide [extracellular]
   Evidence: PMID 9474471, 16934049, 10919840

164. uptake of Losartan-E3174 into hepatocytes (LST4EXPthc)
   chloride [cytosol] + Losartan-E3174/ losartan-M6 [extracellular] <-> chloride [extracellular] + Losartan-E3174/ losartan-M6 [cytosol]
   Evidence: PMID 12024214

165. uptake of Losartan-E3174 into hepatocytes via diffusion (LST4EXPTDhc)
   Losartan-E3174/ losartan-M6 [extracellular] <-> Losartan-E3174/ losartan-M6 [cytosol]
   Evidence: PMID 16029066

166. LST4EXPitr
   Losartan-E3174/ losartan-M6 [endoplasmic reticulum] <-> Losartan-E3174/ losartan-M6 [cytosol]

167. uptake of Losartan-N2-glucuronide / Losartan-M7 into hepatocytes (LSTNM7thc)
   chloride [cytosol] + Losartan-N2-glucuronide / Losartan-M7 [extracellular] <-> chloride [extracellular] + Losartan-N2-glucuronide / Losartan-M7 [cytosol]
   Evidence: PMID 12024214

168. uptake of Losartan-N2-glucuronide / Losartan-M7 into hepatocytes via diffusion (LSTNM7TDhc)
   Losartan-N2-glucuronide / Losartan-M7 [extracellular] <-> Losartan-N2-glucuronide / Losartan-M7 [cytosol]
   Evidence: PMID 16029066

169. LSTNM7itr
   Losartan-N2-glucuronide / Losartan-M7 [endoplasmic reticulum] <-> Losartan-N2-glucuronide / Losartan-M7 [cytosol]

170. uptake of losartan via antiport into enterocytes (LSTNRATt)
   chloride [cytosol] + Losartan [extracellular] <-> chloride [extracellular] + Losartan [cytosol]
   Evidence: PMID 12024214

171. uptake of losartan via diffusion into enterocytes (LSTNtd)
   Losartan [extracellular] <-> Losartan [cytosol]
   Evidence: PMID 10725273, 18824524

172. LSTNitr
   Losartan [cytosol] <-> Losartan [endoplasmic reticulum]

173. oxidation of losartan to active metabolite EXP3174 (M6) in hepatocytes (LST4EXPhr), EC 1.14.13.-
   O2 + Losartan -> H+ + H2O + Losartan-E3174/ losartan-M6  (endoplasmic reticulum)
   Genes: CYP2C9 or ENSMFAG00000047569
   Evidence: PMID 16029066, 7736913, 1352222, 8529329, 7736926, 11408373

174. glucuronidation of losartan-M6 to losartan-M4 in hepatocytes (LSTNM4hr)
   UDP-glucuronate + Losartan-E3174/ losartan-M6 -> UDP + Losartan-M4 (glucuronide derivative)  (endoplasmic reticulum)
   Evidence: PMID 16029066, 1352222, 18378273